Organism: Marchantia polymorpha
Source: MapMan bin assignment (MapMan store resource 538)

Architectural protein (3):
mapoly0013s0048, mapoly0026s0138, mapoly0043s0128

MapMan bin: Chromatin organisation > chromatin structure > DNA bending
Identifier: 12.1.3
Parent bin: Chromatin organisation > chromatin structure
Child terms with annotated genes: Chromatin organisation > chromatin structure > DNA bending > architectural protein (HMG-B) (3)
